Urea cycle in Sinorhizobium americanum

Class: Nitrogen metabolism. Proteins placed by automatic annotation (unreviewed entries).

Sub-pathway: L-ornithine and urea from L-arginine
Step 1 of 1: arginase (EC 3.5.3.1). Genes: arcB (SAMCFNEI73_Ch3448, A0A1L3LRH8)
  L-arginine + H2O = urea + L-ornithine [RHEA:20569]
